Pentose phosphate pathway - Enterocloster clostridioformis
KEGG pathway eclf00030
Organism: Enterocloster clostridioformis (Prokaryotes > Bacteria > Clostridia > Enterocloster)
Projected from a reference pathway through KEGG orthologs, so not all of it need apply to this organism.
Only part of this genome's gene assignments is listed here.
Class: Metabolism > Carbohydrate metabolism

Pentose phosphate pathway, non-oxidative phase, fructose-6P => ribose-5P (module M00007, complete in this genome)
1) D-Fructose 6-phosphate + D-Glyceraldehyde 3-phosphate <=> D-Erythrose 4-phosphate + D-Xylulose 5-phosphate (R01067, EC 2.2.1.1). Catalysed by transketolase: QMP25_40195.
2) D-Erythrose 4-phosphate + D-Fructose 6-phosphate <=> Sedoheptulose 7-phosphate + D-Glyceraldehyde 3-phosphate. Sedoheptulose 7-phosphate + D-Glyceraldehyde 3-phosphate <=> D-Erythrose 4-phosphate + D-Fructose 6-phosphate (R08575, EC 2.2.1.2). Catalysed by transaldolase: fsa (QMP25_19490), fsa (QMP25_31385).
3) Sedoheptulose 7-phosphate + D-Glyceraldehyde 3-phosphate <=> D-Ribose 5-phosphate + D-Xylulose 5-phosphate (R01641, EC 2.2.1.1). Catalysed by transketolase: QMP25_40195.
4) D-Xylulose 5-phosphate <=> D-Ribulose 5-phosphate. D-Ribulose 5-phosphate <=> D-Xylulose 5-phosphate (R01529, EC 5.1.3.1). Catalysed by ribulose-phosphate 3-epimerase: rpe (QMP25_06405).
5) D-Ribulose 5-phosphate <=> D-Ribose 5-phosphate. D-Ribose 5-phosphate <=> D-Ribulose 5-phosphate (R01056, EC 5.3.1.6). Catalysed by ribose 5-phosphate isomerase B: rpiB (QMP25_31595), rpiB (QMP25_34230).

Pentose phosphate pathway (Pentose phosphate cycle) (module M00004, partly present)
1) beta-D-Glucose 6-phosphate => D-Glucono-1,5-lactone 6-phosphate. beta-D-Glucose 6-phosphate + NADP+ <=> D-Glucono-1,5-lactone 6-phosphate + NADPH + H+ (R02736, EC 1.1.1.363, 1.1.1.49). Catalysed by glucose-6-phosphate 1-dehydrogenase: zwf (QMP25_26615). Alternatively: beta-D-Glucose 6-phosphate + NAD+ <=> D-Glucono-1,5-lactone 6-phosphate + NADH + H+ (R10907, EC 1.1.1.363). Catalysed by glucose-6-phosphate 1-dehydrogenase: zwf.
2) D-Glucono-1,5-lactone 6-phosphate => 6-Phospho-D-gluconate. Reaction R02035.
3) 6-Phospho-D-gluconate => D-Ribulose 5-phosphate. Reaction R01528 or R10221.
4) D-Ribulose 5-phosphate <=> D-Xylulose 5-phosphate. Reaction R01529 (rpe), as in step 4 of module M00007.
5) From the product of step 3: D-Ribulose 5-phosphate <=> D-Ribose 5-phosphate. Reaction R01056 (rpiB), as in step 5 of module M00007.
6) D-Ribose 5-phosphate + D-Xylulose 5-phosphate <=> Sedoheptulose 7-phosphate + D-Glyceraldehyde 3-phosphate. Reaction R01641 (QMP25_40195), as in step 3 of module M00007.
7) Sedoheptulose 7-phosphate + D-Glyceraldehyde 3-phosphate <=> D-Erythrose 4-phosphate + D-Fructose 6-phosphate. Reaction R08575 (fsa), as in step 2 of module M00007.
8) D-Erythrose 4-phosphate + D-Xylulose 5-phosphate <=> D-Fructose 6-phosphate + D-Glyceraldehyde 3-phosphate. Reaction R01067 (QMP25_40195), as in step 1 of module M00007.
9) D-Fructose 6-phosphate <=> alpha-D-Glucose 6-phosphate. alpha-D-Glucose 6-phosphate <=> D-Fructose 6-phosphate (R13199, EC 5.3.1.9). Catalysed by glucose-6-phosphate isomerase: QMP25_27520.
10) alpha-D-Glucose 6-phosphate <=> beta-D-Glucose 6-phosphate (R02739, EC 5.3.1.9). Catalysed by glucose-6-phosphate isomerase: QMP25_27520.

Further reactions
* D-Fructose 6-phosphate => D-Fructose 1,6-bisphosphate. ATP + D-Fructose 6-phosphate <=> ADP + D-Fructose 1,6-bisphosphate (R00756, EC 2.7.1.11). Catalysed by 6-phosphofructokinase 1: pfkA (QMP25_05610).
* alpha-D-Glucose 6-phosphate <=> beta-D-Fructose 6-phosphate (R02740, EC 5.3.1.9). Catalysed by glucose-6-phosphate isomerase: QMP25_27520.
* alpha-D-Ribose 1-phosphate <=> D-Ribose 5-phosphate (R01057, EC 5.4.2.7). Catalysed by phosphopentomutase: QMP25_22080.
* 2-Deoxy-D-ribose 1-phosphate <=> 2-Deoxy-D-ribose 5-phosphate (R02749, EC 5.4.2.7). Catalysed by phosphopentomutase: QMP25_22080.

Modules complete in this genome
* Pentose phosphate pathway, non-oxidative phase, fructose-6P => ribose-5P (M00007)
